One subsystem of AGORA2 Ureibacillus thermosphaericus str Thermo BF, a genome-scale metabolic model of Ureibacillus thermosphaericus str Thermo BF, version 2.01: 160 reactions and 21 genes (part 1 of 2).

1. 14-methyl-hexa-decanoyl-ACP[acyl-carrier-protein] transferase, EC 2.3.1.180
   14-methyl-hexa-decanoyl-ACP + CoA <-> acyl carrier protein + fa12coa,Anteiso-C17:0 CoA Anteisoheptadecanoyl-CoA  (cytosol)
   Genes: g.24961.CDS.1247 or g.24961.CDS.415

2. 2-methylbutanoyl-CoA[acyl-carrier-protein] transferase, EC 2.3.1.180
   2-methylbutanoyl-CoA(4-) + acyl carrier protein <-> 2-methylbutanoyl-ACP,2-methylbutyryl-ACP + CoA  (cytosol)
   Genes: g.24961.CDS.1247 or g.24961.CDS.415

3. 12-methyl-tetra-decanoyl-ACP[acyl-carrier-protein] transferase, EC 2.3.1.180
   12-methyl-tetra-decanoyl-ACP + CoA <-> acyl carrier protein + fa4coa,Anteiso-C15:0 CoA Anteisopentadecanoyl-CoA  (cytosol)
   Genes: g.24961.CDS.1247 or g.24961.CDS.415

4. 2-methylpropionyl-CoA[acyl-carrier-protein] transferase, EC 2.3.1.180
   acyl carrier protein + isobutyryl-CoA(4-) <-> 2-methylpropionyl-ACP,isobutyryl-ACP + CoA  (cytosol)
   Genes: g.24961.CDS.415 or g.24961.CDS.1247

5. 14-methyl-pentadecanoyl-ACP[acyl-carrier-protein] transferase, EC 2.3.1.180
   14-methyl-pentadecanoyl-ACP + CoA <-> acyl carrier protein + fa6coa,Iso-C16:0 CoA Isohexadecanoyl-CoA  (cytosol)
   Genes: g.24961.CDS.415 or g.24961.CDS.1247

6. 15-methyl-hexa-decanoyl-ACP[acyl-carrier-protein] transferase, EC 2.3.1.180
   15-methyl-hexa-decanoyl-ACP + CoA <-> acyl carrier protein + fa11coa, Iso-C17:0 CoA Isoheptadecanoyl-CoA  (cytosol)
   Genes: g.24961.CDS.415 or g.24961.CDS.1247

7. 13-methyl-tetra-decanoyl-ACP[acyl-carrier-protein] transferase, EC 2.3.1.180
   13-methyl-tetra-decanoyl-ACP + CoA <-> acyl carrier protein + fa3coa,Iso-C15:0 CoA Isopentadecanoyl-CoA  (cytosol)
   Genes: g.24961.CDS.415 or g.24961.CDS.1247

8. 12-methyl-tridecanoyl-ACP[acyl-carrier-protein] transferase, EC 2.3.1.180
   12-methyl-tridecanoyl-ACP + CoA <-> acyl carrier protein + fa1coa,Iso-C14:0 CoA Isotetradecanoyl-CoA  (cytosol)
   Genes: g.24961.CDS.415 or g.24961.CDS.1247

9. 3-methylbutanoyl-CoA[acyl-carrier-protein] transferase, EC 2.3.1.180
   acyl carrier protein + Isovaleryl-CoA <-> 3-methylbutanoyl-ACP,isovaleryl-ACP + CoA  (cytosol)
   Genes: g.24961.CDS.415 or g.24961.CDS.1247

10. hexadecanoyl-ACP[acyl-carrier-protein] transferase, EC 2.3.1.180
   CoA + Palmitoyl-ACP (n-C16:0ACP) <-> acyl carrier protein + Palmitoyl-CoA (n-C16:0CoA)  (cytosol)
   Genes: g.24961.CDS.1247 or g.24961.CDS.415

11. stearyl-ACP[acyl-carrier-protein] transferase, EC 2.3.1.180
   CoA + Octadecanoyl-ACP (n-C18:0ACP) <-> acyl carrier protein + Stearoyl-CoA (n-C18:0CoA)  (cytosol)
   Genes: g.24961.CDS.1247 or g.24961.CDS.415

12. tetradecanoyl-ACP[acyl-carrier-protein] transferase, EC 2.3.1.180
   CoA + Myristoyl-ACP (n-C14:0ACP) <-> acyl carrier protein + Tetradecanoyl-CoA (n-C14:0CoA)  (cytosol)
   Genes: g.24961.CDS.415 or g.24961.CDS.1247

13. myristoyl-1-acylglycerol-3-phosphate O-acyltransferase, EC 2.3.1.51
   1-tetradecanoyl-sn-glycerol 3-phosphate + Tetradecanoyl-CoA (n-C14:0CoA) -> CoA + 1,2-ditetradecanoyl-sn-glycerol 3-phosphate  (cytosol)
   Genes: g.24961.CDS.1271

14. CDP-diacylglycerol synthetase (n-C14:0), EC 2.7.7.41
   CTP + H+ + 1,2-ditetradecanoyl-sn-glycerol 3-phosphate -> CDP-1,2-ditetradecanoylglycerol + Diphosphate  (cytosol)
   Genes: g.24961.CDS.801

15. Phosphatidylglycerol synthase (n-C14:0), EC 2.7.8.5
   CDP-1,2-ditetradecanoylglycerol + Glycerol 3-phosphate -> CMP + H+ + Phosphatidylglycerophosphate (ditetradecanoyl, n-C14:0)  (cytosol)
   Genes: g.24961.CDS.890

16. stearoyl-1-acylglycerol-3-phosphate O-acyltransferase, EC 2.3.1.51
   1-octadecanoyl-sn-glycerol 3-phosphate + Stearoyl-CoA (n-C18:0CoA) -> CoA + 1,2-dioctadecanoyl-sn-glycerol 3-phosphate  (cytosol)
   Genes: g.24961.CDS.1271

17. CDP-diacylglycerol synthetase (n-C18:0), EC 2.7.7.41
   CTP + H+ + 1,2-dioctadecanoyl-sn-glycerol 3-phosphate -> CDP-1,2-dioctadecanoylglycerol + Diphosphate  (cytosol)
   Genes: g.24961.CDS.801

18. Phosphatidylglycerol synthase (n-C18:0), EC 2.7.8.5
   CDP-1,2-dioctadecanoylglycerol + Glycerol 3-phosphate -> CMP + H+ + Phosphatidylglycerophosphate (dioctadecanoyl, n-C18:0)  (cytosol)
   Genes: g.24961.CDS.890

19. phosphatidylglycerol phosphate phosphatase (n-C18:0), EC 3.1.3.27
   H2O + Phosphatidylglycerophosphate (dioctadecanoyl, n-C18:0) -> Phosphatidylglycerol (dioctadecanoyl, n-C18:0) + phosphate  (cytosol)

20. stearoyl-cardiolipin synthase, EC 2.7.8.-
   2 Phosphatidylglycerol (dioctadecanoyl, n-C18:0) <-> cardiolipin (tetraoctadecanoyl, n-C18:0) + Glycerol  (cytosol)
   Genes: g.24961.CDS.1021

21. myristoyl-cardiolipin synthase, EC 2.7.8.-
   2 Phosphatidylglycerol (ditetradecanoyl, n-C14:0) <-> cardiolipin (tetratetradecanoyl, n-C14:0) + Glycerol  (cytosol)
   Genes: g.24961.CDS.1021

22. palmitoyl-cardiolipin synthase, EC 2.7.8.-
   2 Phosphatidylglycerol (dihexadecanoyl, n-C16:0) <-> cardiolipin (tetrahexadecanoyl, n-C16:0) + Glycerol  (cytosol)
   Genes: g.24961.CDS.1021

23. anteisopentadecanoyl-cardiolipin synthase, EC 2.7.8.-
   2 Phosphatidylglycerol (12-methyl-tetradecanoyl, anteiso-C15) <-> cardiolipin (12-methyl-tetradecanoyl, anteiso-C15) + Glycerol  (cytosol)
   Genes: g.24961.CDS.1021

24. anteisoheptadecanoyl-cardiolipin synthase, EC 2.7.8.-
   2 Phosphatidylglycerol (14-methyl-hexadecanoyl, anteiso-C17) <-> cardiolipin (14-methyl-hexadecanoyl, anteiso-C17) + Glycerol  (cytosol)
   Genes: g.24961.CDS.1021

25. isotetradecanoyl-cardiolipin synthase, EC 2.7.8.-
   2 Phosphatidylglycerol (12-methyltridecanoyl, iso-C14) <-> cardiolipin (12-methyl-tridecanoyl, iso-C14) + Glycerol  (cytosol)
   Genes: g.24961.CDS.1021

26. isopentadecanoyl-cardiolipin synthase, EC 2.7.8.-
   2 Phosphatidylglycerol (13-methyltetradecanoyl, iso-C15) <-> cardiolipin (13-methyl-tetradecanoyl, iso-C15) + Glycerol  (cytosol)
   Genes: g.24961.CDS.1021

27. isohexadecanoyl-cardiolipin synthase, EC 2.7.8.-
   2 Phosphatidylglycerol (14-methylpentadecanoyl, iso-C16) <-> cardiolipin (14-methyl-pentadecanoyl, iso-C16) + Glycerol  (cytosol)
   Genes: g.24961.CDS.1021

28. isoheptadecanoyl-cardiolipin synthase, EC 2.7.8.-
   2 Phosphatidylglycerol (15-methyl-hexadecanoyl, iso-C17) <-> cardiolipin (15-methyl-hexadecanoyl, iso-C17) + Glycerol  (cytosol)
   Genes: g.24961.CDS.1021

29. Glycerol Kinase, EC 2.7.1.30
   ATP + Glycerol -> ADP + Glycerol 3-phosphate + H+  (cytosol)
   Genes: g.24961.CDS.48

30. glycerol-3-phosphate acyltransferase (C12:0), EC 2.3.1.15
   Dodecanoyl-ACP (n-C12:0ACP) + Glycerol 3-phosphate -> 1-acyl-sn-glycerol 3-phosphate(2-) + acyl carrier protein  (cytosol)
   Genes: (g.24961.CDS.698 or g.24961.CDS.535) and (g.24961.CDS.273 or g.24961.CDS.1185)

31. 1-tetradecanoyl-sn-glycerol 3-phosphate O-acyltransferase (n-C12:0), EC 2.3.1.51
   1-acyl-sn-glycerol 3-phosphate(2-) + Dodecanoyl-ACP (n-C12:0ACP) -> acyl carrier protein + 1,2-didodecanoyl-sn-glycerol 3-phosphate  (cytosol)
   Genes: g.24961.CDS.1271

32. CDP-diacylglycerol synthetase (n-C12:0), EC 2.7.7.41
   CTP + H+ + 1,2-didodecanoyl-sn-glycerol 3-phosphate -> CDP-1,2-didodecanoylglycerol + Diphosphate  (cytosol)
   Genes: g.24961.CDS.801

33. Phosphatidylglycerol synthase (n-C12:0), EC 2.7.8.5
   CDP-1,2-didodecanoylglycerol + Glycerol 3-phosphate -> CMP + H+ + Phosphatidylglycerophosphate (didodecanoyl, n-C12:0)  (cytosol)
   Genes: g.24961.CDS.890

34. Lysophospholipase L1 (2-acylglycerophosphotidate, n-C12:0), EC 3.1.1.5
   1-acyl-sn-glycerol 3-phosphate(2-) + H2O -> laurate + Glycerol 3-phosphate + H+  (cytosol)
   Genes: g.24961.CDS.707 or g.24961.CDS.918

35. glycerol-3-phosphate acyltransferase (C14:0), EC 2.3.1.15
   Glycerol 3-phosphate + Myristoyl-ACP (n-C14:0ACP) -> 1-tetradecanoyl-sn-glycerol 3-phosphate + acyl carrier protein  (cytosol)
   Genes: (g.24961.CDS.1185 or g.24961.CDS.273) and (g.24961.CDS.698 or g.24961.CDS.535)

36. 1-tetradecanoyl-sn-glycerol 3-phosphate O-acyltransferase (n-C14:0), EC 2.3.1.51
   1-tetradecanoyl-sn-glycerol 3-phosphate + Myristoyl-ACP (n-C14:0ACP) -> acyl carrier protein + 1,2-ditetradecanoyl-sn-glycerol 3-phosphate  (cytosol)
   Genes: g.24961.CDS.1271

37. Lysophospholipase L1 (2-acylglycerophosphotidate, n-C14:0), EC 3.1.1.5
   1-tetradecanoyl-sn-glycerol 3-phosphate + H2O -> Glycerol 3-phosphate + H+ + tetradecanoate (n-C14:0)  (cytosol)
   Genes: g.24961.CDS.918 or g.24961.CDS.707

38. glycerol-3-phosphate acyltransferase (C14:1), EC 2.3.1.15
   Glycerol 3-phosphate + cis-tetradec-7-enoyl-[acyl-carrier protein] (n-C14:1) -> 1-tetradec-7-enoyl-sn-glycerol 3-phosphate + acyl carrier protein  (cytosol)
   Genes: (g.24961.CDS.1185 or g.24961.CDS.273) and (g.24961.CDS.535 or g.24961.CDS.698)

39. 1-tetradec-7-enoyl-sn-glycerol 3-phosphate O-acyltransferase (n-C14:1), EC 2.3.1.51
   1-tetradec-7-enoyl-sn-glycerol 3-phosphate + cis-tetradec-7-enoyl-[acyl-carrier protein] (n-C14:1) -> acyl carrier protein + 1,2-ditetradec-7-enoyl-sn-glycerol 3-phosphate  (cytosol)
   Genes: g.24961.CDS.1271

40. CDP-diacylglycerol synthetase (n-C14:1), EC 2.7.7.41
   CTP + H+ + 1,2-ditetradec-7-enoyl-sn-glycerol 3-phosphate -> CDP-1,2-ditetradec-7-enoylglycerol + Diphosphate  (cytosol)
   Genes: g.24961.CDS.801

41. Phosphatidylglycerol synthase (n-C14:1), EC 2.7.8.5
   CDP-1,2-ditetradec-7-enoylglycerol + Glycerol 3-phosphate -> CMP + H+ + Phosphatidylglycerophosphate (ditetradec-7-enoyl, n-C14:1)  (cytosol)
   Genes: g.24961.CDS.890

42. Lysophospholipase L1 (2-acylglycerophosphotidate, n-C14:1), EC 3.1.1.5
   1-tetradec-7-enoyl-sn-glycerol 3-phosphate + H2O -> Glycerol 3-phosphate + H+ + tetradecenoate (n-C14:1)  (cytosol)
   Genes: g.24961.CDS.918 or g.24961.CDS.707

43. glycerol-3-phosphate acyltransferase (C16:0), EC 2.3.1.15
   Glycerol 3-phosphate + Palmitoyl-ACP (n-C16:0ACP) -> 1-hexadecanoyl-sn-glycerol 3-phosphate + acyl carrier protein  (cytosol)
   Genes: (g.24961.CDS.698 or g.24961.CDS.535) and (g.24961.CDS.1185 or g.24961.CDS.273)

44. palmitoyl-1-acylglycerol-3-phosphate O-acyltransferase, EC 2.3.1.51
   1-hexadecanoyl-sn-glycerol 3-phosphate + Palmitoyl-CoA (n-C16:0CoA) -> CoA + 1,2-dihexadecanoyl-sn-glycerol 3-phosphate  (cytosol)
   Genes: g.24961.CDS.1271

45. CDP-diacylglycerol synthetase (n-C16:0), EC 2.7.7.41
   CTP + H+ + 1,2-dihexadecanoyl-sn-glycerol 3-phosphate -> CDP-1,2-dihexadecanoylglycerol + Diphosphate  (cytosol)
   Genes: g.24961.CDS.801

46. Phosphatidylglycerol synthase (n-C16:0), EC 2.7.8.5
   CDP-1,2-dihexadecanoylglycerol + Glycerol 3-phosphate -> CMP + H+ + Phosphatidylglycerophosphate (dihexadecanoyl, n-C16:0)  (cytosol)
   Genes: g.24961.CDS.890

47. 1-hexadecanoyl-sn-glycerol 3-phosphate O-acyltransferase (n-C16:0), EC 2.3.1.51
   1-hexadecanoyl-sn-glycerol 3-phosphate + Palmitoyl-ACP (n-C16:0ACP) -> acyl carrier protein + 1,2-dihexadecanoyl-sn-glycerol 3-phosphate  (cytosol)
   Genes: g.24961.CDS.1271

48. Lysophospholipase L1 (2-acylglycerophosphotidate, n-C16:0), EC 3.1.1.5
   1-hexadecanoyl-sn-glycerol 3-phosphate + H2O -> Glycerol 3-phosphate + H+ + Hexadecanoate (n-C16:0)  (cytosol)
   Genes: g.24961.CDS.918 or g.24961.CDS.707

49. glycerol-3-phosphate acyltransferase (C16:1), EC 2.3.1.15
   Glycerol 3-phosphate + cis-hexadec-9-enoyl-[acyl-carrier protein] (n-C16:1) -> 1-hexadec-9-enoyl-sn-glycerol 3-phosphate + acyl carrier protein  (cytosol)
   Genes: (g.24961.CDS.1185 or g.24961.CDS.273) and (g.24961.CDS.698 or g.24961.CDS.535)

50. 1-hexadec-7-enoyl-sn-glycerol 3-phosphate O-acyltransferase (n-C16:1), EC 2.3.1.51
   1-hexadec-9-enoyl-sn-glycerol 3-phosphate + cis-hexadec-9-enoyl-[acyl-carrier protein] (n-C16:1) -> acyl carrier protein + 1,2-dihexadec-9-enoyl-sn-glycerol 3-phosphate  (cytosol)
   Genes: g.24961.CDS.1271

51. CDP-diacylglycerol synthetase (n-C16:1), EC 2.7.7.41
   CTP + H+ + 1,2-dihexadec-9-enoyl-sn-glycerol 3-phosphate -> CDP-1,2-dihexadec-9-enoylglycerol + Diphosphate  (cytosol)
   Genes: g.24961.CDS.801

52. Phosphatidylglycerol synthase (n-C16:1), EC 2.7.8.5
   CDP-1,2-dihexadec-9-enoylglycerol + Glycerol 3-phosphate -> CMP + H+ + Phosphatidylglycerophosphate (dihexadec-9-enoyl, n-C16:1)  (cytosol)
   Genes: g.24961.CDS.890

53. Lysophospholipase L1 (2-acylglycerophosphotidate, n-C16:1), EC 3.1.1.5
   1-hexadec-9-enoyl-sn-glycerol 3-phosphate + H2O -> Glycerol 3-phosphate + H+ + Hexadecenoate (n-C16:1)  (cytosol)
   Genes: g.24961.CDS.918 or g.24961.CDS.707

54. glycerol-3-phosphate acyltransferase (C18:0), EC 2.3.1.15
   Glycerol 3-phosphate + Octadecanoyl-ACP (n-C18:0ACP) -> 1-octadecanoyl-sn-glycerol 3-phosphate + acyl carrier protein  (cytosol)
   Genes: (g.24961.CDS.535 or g.24961.CDS.698) and (g.24961.CDS.1185 or g.24961.CDS.273)

55. 1-octadecanoyl-sn-glycerol 3-phosphate O-acyltransferase (n-C18:0), EC 2.3.1.51
   1-octadecanoyl-sn-glycerol 3-phosphate + Octadecanoyl-ACP (n-C18:0ACP) -> acyl carrier protein + 1,2-dioctadecanoyl-sn-glycerol 3-phosphate  (cytosol)
   Genes: g.24961.CDS.1271

56. Lysophospholipase L1 (2-acylglycerophosphotidate, n-C18:0), EC 3.1.1.5
   1-octadecanoyl-sn-glycerol 3-phosphate + H2O -> Glycerol 3-phosphate + H+ + octadecanoate (n-C18:0)  (cytosol)
   Genes: g.24961.CDS.707 or g.24961.CDS.918

57. glycerol-3-phosphate acyltransferase (C18:1), EC 2.3.1.15
   Glycerol 3-phosphate + cis-octadec-11-enoyl-[acyl-carrier protein] (n-C18:1) -> 1-octadec-11-enoyl-sn-glycerol 3-phosphate + acyl carrier protein  (cytosol)
   Genes: (g.24961.CDS.698 or g.24961.CDS.535) and (g.24961.CDS.273 or g.24961.CDS.1185)

58. 1-octadec-7-enoyl-sn-glycerol 3-phosphate O-acyltransferase (n-C18:1), EC 2.3.1.51
   1-octadec-11-enoyl-sn-glycerol 3-phosphate + cis-octadec-11-enoyl-[acyl-carrier protein] (n-C18:1) -> acyl carrier protein + 1,2-dioctadec-11-enoyl-sn-glycerol 3-phosphate  (cytosol)
   Genes: g.24961.CDS.1271

59. CDP-diacylglycerol synthetase (n-C18:1), EC 2.7.7.41
   CTP + H+ + 1,2-dioctadec-11-enoyl-sn-glycerol 3-phosphate -> CDP-1,2-dioctadec-11-enoylglycerol + Diphosphate  (cytosol)
   Genes: g.24961.CDS.801

60. Phosphatidylglycerol synthase (n-C18:1), EC 2.7.8.5
   CDP-1,2-dioctadec-11-enoylglycerol + Glycerol 3-phosphate -> CMP + H+ + Phosphatidylglycerophosphate (dioctadec-11-enoyl, n-C18:1)  (cytosol)
   Genes: g.24961.CDS.890

61. Lysophospholipase L1 (2-acylglycerophosphotidate, n-C18:1), EC 3.1.1.5
   1-octadec-11-enoyl-sn-glycerol 3-phosphate + H2O -> Glycerol 3-phosphate + H+ + octadecenoate (n-C18:1)  (cytosol)
   Genes: g.24961.CDS.918 or g.24961.CDS.707

62. anteisopentadecanoyl-glycerol-3-phosphate O-acyltransferase, EC 2.3.1.15
   fa4coa,Anteiso-C15:0 CoA Anteisopentadecanoyl-CoA + Glycerol 3-phosphate + H+ -> 1-anteisopentadecanoyl-sn-glycerol 3-phosphate (12-methyl-tetradecanoyl, anteiso-C15) + CoA  (cytosol)
   Genes: (g.24961.CDS.535 or g.24961.CDS.698) and (g.24961.CDS.1185 or g.24961.CDS.273)

63. anteisopentadecanoyl-1-acylglycerol-3-phosphate O-acyltransferase, EC 2.3.1.51
   1-anteisopentadecanoyl-sn-glycerol 3-phosphate (12-methyl-tetradecanoyl, anteiso-C15) + fa4coa,Anteiso-C15:0 CoA Anteisopentadecanoyl-CoA -> CoA + H+ + 1,2-dianteisopentadecanoyl-sn-glycerol 3-phosphate (12-methyl-tetradecanoyl, anteiso-C15)  (cytosol)
   Genes: g.24961.CDS.1271

64. anteisopentadecanoyl-phosphatidate cytidylyltransferase, EC 2.7.7.41
   CTP + H+ + 1,2-dianteisopentadecanoyl-sn-glycerol 3-phosphate (12-methyl-tetradecanoyl, anteiso-C15) -> CDP-1,2-dianteisopentadecanoylglycerol (12-methyl-tetradecanoyl, anteiso-C15) + Diphosphate  (cytosol)
   Genes: g.24961.CDS.801

65. anteisopentadecanoyl-CDPdiacylglycerolsn-glycerol-3-phosphate 3-phosphatidyltransferase, EC 2.7.8.5
   CDP-1,2-dianteisopentadecanoylglycerol (12-methyl-tetradecanoyl, anteiso-C15) + Glycerol 3-phosphate -> CMP + H+ + Phosphatidylglycerophosphate (12-methyl-tetradecanoyl, anteiso-C15)  (cytosol)
   Genes: g.24961.CDS.890

66. anteisoheptadecanoyl-glycerol-3-phosphate O-acyltransferase, EC 2.3.1.15
   fa12coa,Anteiso-C17:0 CoA Anteisoheptadecanoyl-CoA + Glycerol 3-phosphate -> 1-anteisoheptadecanoyl-sn-glycerol 3-phosphate (14-methyl-hexadecanoyl, anteiso-C17) + CoA  (cytosol)
   Genes: (g.24961.CDS.535 or g.24961.CDS.698) and (g.24961.CDS.273 or g.24961.CDS.1185)

67. anteisoheptadecanoyl-1-acylglycerol-3-phosphate O-acyltransferase, EC 2.3.1.51
   1-anteisoheptadecanoyl-sn-glycerol 3-phosphate (14-methyl-hexadecanoyl, anteiso-C17) + fa12coa,Anteiso-C17:0 CoA Anteisoheptadecanoyl-CoA -> CoA + 1,2-dianteisoheptadecanoyl-sn-glycerol 3-phosphate (14-methyl-hexadecanoyl, anteiso-C17)  (cytosol)
   Genes: g.24961.CDS.1271

68. anteisoheptadecanoyl-phosphatidate cytidylyltransferase, EC 2.7.7.41
   CTP + H+ + 1,2-dianteisoheptadecanoyl-sn-glycerol 3-phosphate (14-methyl-hexadecanoyl, anteiso-C17) -> CDP-1,2-dianteisoheptadecanoylglycerol (14-methyl-hexadecanoyl, anteiso-C17) + Diphosphate  (cytosol)
   Genes: g.24961.CDS.801

69. anteisoheptadecanoyl-CDPdiacylglycerolsn-glycerol-3-phosphate 3-phosphatidyltransferase, EC 2.7.8.5
   CDP-1,2-dianteisoheptadecanoylglycerol (14-methyl-hexadecanoyl, anteiso-C17) + Glycerol 3-phosphate -> CMP + H+ + Phosphatidylglycerophosphate (14-methyl-hexadecanoyl, anteiso-C17)  (cytosol)
   Genes: g.24961.CDS.890

70. anteisoheptadecanoyl-Phosphatidylglycerophosphate phosphohydrolase, EC 3.1.3.27
   H2O + Phosphatidylglycerophosphate (14-methyl-hexadecanoyl, anteiso-C17) -> Phosphatidylglycerol (14-methyl-hexadecanoyl, anteiso-C17) + phosphate  (cytosol)

71. anteisoheptadecanoyl-CDPdiacylglycerol-serine O-phosphatidyltransferase, EC 2.7.8.8
   CDP-1,2-dianteisoheptadecanoylglycerol (14-methyl-hexadecanoyl, anteiso-C17) + L-serine -> CMP + H+ + Phosphatidylserine (14-methyl-hexadecanoyl, anteiso-C17)  (cytosol)

72. anteisoheptadecanoyl-phosphatidylserine decarboxylase, EC 4.1.1.65
   H+ + Phosphatidylserine (14-methyl-hexadecanoyl, anteiso-C17) -> CO2 + Phosphatidylethanolamine (14-methyl-hexadecanoyl, anteiso-C17)  (cytosol)

73. anteisoheptadecanoyl-phosphatidic acid phosphatase, EC 3.1.3.4
   H2O + 1,2-dianteisoheptadecanoyl-sn-glycerol 3-phosphate (14-methyl-hexadecanoyl, anteiso-C17) -> 1,2-Dianteisoheptadecanoyl-sn-glycerol + phosphate  (cytosol)

74. anteisoheptadecanoyl-UDP-glucosyltransferase (monoglucosyl)
   1,2-Dianteisoheptadecanoyl-sn-glycerol + UDPglucose <-> H+ + Monoglucosyl-1,2 dianteisoheptadecanoylglycerol + UDP  (cytosol)
   Genes: g.24961.CDS.2240

75. anteisoheptadecanoyl-UDP-glucosyltransferase (diglucosyl)
   Monoglucosyl-1,2 dianteisoheptadecanoylglycerol + UDPglucose <-> Diglucosyl-1,2 dianteisoheptadecanoylglycerol + H+ + UDP  (cytosol)
   Genes: g.24961.CDS.2240

76. anteisoheptadecanoyl-Diacylglycerol kinase, EC 2.7.1.107
   1,2-Dianteisoheptadecanoyl-sn-glycerol + ATP -> ADP + H+ + 1,2-dianteisoheptadecanoyl-sn-glycerol 3-phosphate (14-methyl-hexadecanoyl, anteiso-C17)  (cytosol)
   Genes: g.24961.CDS.1001

77. isotetradecanoyl-glycerol-3-phosphate O-acyltransferase, EC 2.3.1.15
   Glycerol 3-phosphate + H+ + fa1coa,Iso-C14:0 CoA Isotetradecanoyl-CoA -> 1-isotetradecanoyl-sn-glycerol 3-phosphate (12-methyl-tridecanoyl, iso-C14) + CoA  (cytosol)
   Genes: (g.24961.CDS.698 or g.24961.CDS.535) and (g.24961.CDS.1185 or g.24961.CDS.273)

78. isotetradecanoyl-1-acylglycerol-3-phosphate O-acyltransferase, EC 2.3.1.51
   1-isotetradecanoyl-sn-glycerol 3-phosphate (12-methyl-tridecanoyl, iso-C14) + fa1coa,Iso-C14:0 CoA Isotetradecanoyl-CoA -> CoA + H+ + 1,2-diisotetradecanoyl-sn-glycerol 3-phosphate (12-methyl-tridecanoyl, iso-C14)  (cytosol)
   Genes: g.24961.CDS.1271

79. isotetradecanoyl-phosphatidate cytidylyltransferase, EC 2.7.7.41
   CTP + H+ + 1,2-diisotetradecanoyl-sn-glycerol 3-phosphate (12-methyl-tridecanoyl, iso-C14) -> CDP-1,2-diisotetradecanoylglycerol (12-methyl-tridecanoyl, iso-C14) + Diphosphate  (cytosol)
   Genes: g.24961.CDS.801

Subsystem: Glycerophospholipid metabolism